Vesicle trafficking > Golgi-ER retrograde trafficking > vesicle tethering > COG tethering complex > component COG1
Medicago truncatula, MapMan bin assignment (PLAZA 5.0)

Identifier: 22.2.3.1.1
Parent bin: Vesicle trafficking > Golgi-ER retrograde trafficking > vesicle tethering > COG tethering complex

Genes assigned to this bin (1):
- Medtr1g492710
